Pathway: Alanine, aspartate and glutamate metabolism - Chlamydia caviae
KEGG pathway cca00250
Organism: Chlamydia caviae (Prokaryotes > Bacteria > Chlamydiota > Chlamydia)
Derived from the reference map by orthology, which does not show that the pathway is active here.
Class: Metabolism > Amino acid metabolism

[Reactions]
* L-Glutamine => D-Glucosamine 6-phosphate. L-Glutamine + D-Fructose 6-phosphate <=> L-Glutamate + D-Glucosamine 6-phosphate (R00768, EC 2.6.1.16). Catalysed by glutamine---fructose-6-phosphate transaminase (isomerizing): glmS (CCA_00788).
* L-Aspartate <=> Oxaloacetate. L-Aspartate + 2-Oxoglutarate <=> Oxaloacetate + L-Glutamate (R00355, EC 2.6.1.1). Catalysed by aspartate aminotransferase: CCA_00005.
